Cellular respiration > glycolysis > cytosolic glycolysis
Citrus clementina, MapMan bin assignment (PLAZA 5.0)

Identifier: 2.1.1
Parent bin: Cellular respiration > glycolysis
Child terms with annotated genes: Cellular respiration > glycolysis > cytosolic glycolysis > phosphofructokinase activities (8); Cellular respiration > glycolysis > cytosolic glycolysis > fructose-bisphosphate aldolase (FBA) (2); Cellular respiration > glycolysis > cytosolic glycolysis > triose-phosphate isomerase (2); Cellular respiration > glycolysis > cytosolic glycolysis > glyceraldehyde 3-phosphate dehydrogenase activities (4); Cellular respiration > glycolysis > cytosolic glycolysis > phosphoglycerate kinase (1); Cellular respiration > glycolysis > cytosolic glycolysis > phosphoglycerate mutase (2); Cellular respiration > glycolysis > cytosolic glycolysis > enolase (1); Cellular respiration > glycolysis > cytosolic glycolysis > pyruvate kinase (3)

Cellular respiration > glycolysis > cytosolic glycolysis > phosphofructokinase activities (8):
LOC18031386, LOC18035854, LOC18042840, LOC18050936, LOC18050940, LOC18050950, LOC18055034, LOC18056149

Cellular respiration > glycolysis > cytosolic glycolysis > fructose-bisphosphate aldolase (FBA) (2):
- LOC18040008 (fructose-bisphosphate aldolase 6, cytosolic)
- LOC18054367 (fructose-bisphosphate aldolase, cytoplasmic isozyme 1)

Cellular respiration > glycolysis > cytosolic glycolysis > triose-phosphate isomerase (2):
- LOC18033924 (triosephosphate isomerase, cytosolic)
- LOC18044197 (triosephosphate isomerase, cytosolic)

Cellular respiration > glycolysis > cytosolic glycolysis > glyceraldehyde 3-phosphate dehydrogenase activities (4):
LOC18044762, LOC18049151, LOC18053747, LOC18054254

Cellular respiration > glycolysis > cytosolic glycolysis > phosphoglycerate kinase (1):
LOC18031254

Cellular respiration > glycolysis > cytosolic glycolysis > phosphoglycerate mutase (2):
Ciclev10020727m.g, LOC18042904

Cellular respiration > glycolysis > cytosolic glycolysis > enolase (1):
LOC18033672

Cellular respiration > glycolysis > cytosolic glycolysis > pyruvate kinase (3):
- LOC18046239 (pyruvate kinase, cytosolic isozyme)
- LOC18050485 (probable pyruvate kinase, cytosolic isozyme)
- LOC18050597 (pyruvate kinase, cytosolic isozyme)
